Pathway: DNA replication - Antennarius striatus (striated frogfish)
KEGG pathway astr03030
Organism: Antennarius striatus (striated frogfish) (Eukaryotes > Animals > Fishes > other Teleostei)
Genes are placed on KEGG's reference pathway by orthology. The organism may not use every step.
Class: Genetic Information Processing > Replication and repair

A complex network of interacting proteins and enzymes is required for DNA replication. Generally, DNA replication follows a multistep enzymatic pathway. At the DNA replication fork, a DNA helicase (DnaB or MCM complex) precedes the DNA synthetic machinery and unwinds the duplex parental DNA in cooperation with the SSB or RPA. On the leading strand, replication occurs continuously in a 5 to 3 direction, whereas on the lagging strand, DNA replication occurs discontinuously by synthesis and joining of short Okazaki fragments. In prokaryotes, the leading strand replication apparatus consists of a DNA polymerase (pol III core), a sliding clamp (beta), and a clamp loader (gamma delta complex). The DNA primase (DnaG) is needed to form RNA primers. Normally, during replication of the lagging-strand DNA template, an RNA primer is removed either by an RNase H or by the 5 to 3 exonuclease activity of DNA pol I, and the DNA ligase joins the Okazaki fragments. In eukaryotes, three DNA polymerases (alpha, delta, and epsilon) have been identified. DNA primase forms a permanent complex with DNA polymerase alpha. PCNA and RFC function as a clamp and a clamp loader. FEN 1 and RNase H1 remove the RNA from the Okazaki fragments and DNA ligase I joins the DNA.

Genes
mcm5 (137609653): (RefSeq) DNA replication licensing factor MCM5 [K02209; EC 5.6.2.3]
mcm7 (137602710): (RefSeq) DNA replication licensing factor MCM7 isoform X1 [K02210; EC 5.6.2.3]
mcm4 (137612359): (RefSeq) DNA replication licensing factor MCM4 [K02212; EC 5.6.2.3]
pola1 (137614283): (RefSeq) DNA polymerase alpha catalytic subunit [K02320; EC 2.7.7.7]
pola2 (137603061): DNA polymerase alpha subunit B [K02321]
pole (137592622): (RefSeq) DNA polymerase epsilon catalytic subunit A [K02324; EC 2.7.7.7]
pole2 (137611218): (RefSeq) DNA polymerase epsilon subunit 2 [K02325; EC 2.7.7.7]
pole3 (137598388): (RefSeq) DNA polymerase epsilon subunit 3 [K02326; EC 2.7.7.7]
pold1 (137609624): (RefSeq) DNA polymerase delta catalytic subunit [K02327; EC 2.7.7.7]
pold2 (137592764): DNA polymerase delta subunit 2 [K02328]
mcm2 (137595907): (RefSeq) DNA replication licensing factor MCM2 isoform X1 [K02540; EC 5.6.2.3]
mcm3 (137613357): (RefSeq) DNA replication licensing factor MCM3 [K02541; EC 5.6.2.3]
mcm6 (137612525): (RefSeq) DNA replication licensing factor MCM6 [K02542; EC 5.6.2.3]
prim1 (137611675): (RefSeq) DNA primase small subunit [K02684; EC 2.7.7.102]
prim2 (137603754): DNA primase large subunit [K02685]
ssbp1 (137589344): single-strand DNA-binding protein [K03111]
rnaseh1 (137613346): (RefSeq) ribonuclease H1 [K03469; EC 3.1.26.4]
pold3 (137611766): DNA polymerase delta subunit 3 [K03504]
pold4 (137600774): DNA polymerase delta subunit 4 [K03505]
pole4 (137598706): (RefSeq) DNA polymerase epsilon subunit 4 [K03506; EC 2.7.7.7]
fen1 (137587616): flap endonuclease-1 [K04799; EC 3.1.-.-]
zgc:110269 (137612032): flap endonuclease-1 [K04799; EC 3.1.-.-]
pcna (137592503): proliferating cell nuclear antigen [K04802]
rpa1 (137596702): replication factor A1 [K07466]
137606515: replication factor A1 [K07466]
rpa2 (137601689): replication factor A2 [K10739]
137607768: replication factor A2 [K10739]
rpa3 (137607863): replication factor A3 [K10740]
dna2 (137595699): (RefSeq) DNA replication ATP-dependent helicase/nuclease DNA2 [K10742; EC 5.6.2.3, 3.1.-.-]
rnaseh2a (137600197): (RefSeq) ribonuclease H2 subunit A isoform X1 [K10743; EC 3.1.26.4]
rnaseh2b (137605120): ribonuclease H2 subunit B [K10744]
rnaseh2c (137603003): ribonuclease H2 subunit C [K10745]
lig1 (137612735): (RefSeq) DNA ligase 1 isoform X1 [K10747; EC 6.5.1.1, 6.5.1.6, 6.5.1.7]
rfc1 (137599723): replication factor C subunit 1 [K10754]
rfc4 (137598920): replication factor C subunit 2/4 [K10755]
rfc2 (137611136): replication factor C subunit 2/4 [K10755]
rfc5 (137592813): replication factor C subunit 3/5 [K10756]
rfc3 (137606020): replication factor C subunit 3/5 [K10756]
